# RNA processing > messenger ribonucleoparticle (mRNP) export > TREX/THO mRNP trafficking complex > THO subcomplex > component THOC1/HPR1

Organism: Ananas comosus
Source: MapMan bin assignment (PLAZA 5.0)

Genes assigned to this bin (1):
- Aco007704

Identifier: 16.10.1.1.1
Parent bin: RNA processing > messenger ribonucleoparticle (mRNP) export > TREX/THO mRNP trafficking complex > THO subcomplex
